O-Antigen nucleotide sugar biosynthesis - Acetobacter vaccinii
KEGG pathway acek00541
Organism: Acetobacter vaccinii (Prokaryotes > Bacteria > Alphaproteobacteria > Acetobacter)
The steps and any description are KEGG's general ones. This genome's genes are matched to them by orthology.
Only part of this genome's gene assignments is listed here.
Class: Metabolism > Glycan biosynthesis and metabolism

dTDP-L-Rha biosynthesis, Glc-1P => dTDP-L-Rha (module M00793, complete in this genome)
(1) D-Glucose 1-phosphate => dTDP-glucose. dTTP + D-Glucose 1-phosphate <=> Diphosphate + dTDP-glucose (R02328, EC 2.7.7.24). Catalysed by glucose-1-phosphate thymidylyltransferase: rfbA (FLP30_11520).
(2) dTDP-glucose => dTDP-4-oxo-6-deoxy-D-glucose. dTDP-glucose <=> dTDP-4-oxo-6-deoxy-D-glucose + H2O (R06513, EC 4.2.1.46). Catalysed by dTDP-glucose 4,6-dehydratase: rfbB (FLP30_06280).
(3) dTDP-4-oxo-6-deoxy-D-glucose <=> dTDP-4-dehydro-beta-L-rhamnose (R06514, EC 5.1.3.13). Catalysed by dTDP-4-dehydrorhamnose 3,5-epimerase: rfbC (FLP30_11515).
(4) dTDP-4-dehydro-beta-L-rhamnose => dTDP-L-rhamnose. dTDP-L-rhamnose + NADP+ <=> dTDP-4-dehydro-beta-L-rhamnose + NADPH + H+ (R02777, EC 1.1.1.133). Catalysed by dTDP-4-dehydrorhamnose reductase: rfbD (FLP30_06285).

ADP-LDmanHep biosynthesis, sedoheptulose-7P => ADP-LDmanHep (module M00064, partly present)
(1) Sedoheptulose 7-phosphate => D-glycero-beta-D-manno-Heptose 7-phosphate. Reaction R05645.
(2) D-glycero-beta-D-manno-Heptose 7-phosphate => D-glycero-beta-D-manno-Heptose 1,7-bisphosphate. ATP + D-glycero-beta-D-manno-Heptose 7-phosphate <=> ADP + D-glycero-beta-D-manno-Heptose 1,7-bisphosphate (R05646, EC 2.7.1.167). Catalysed by D-beta-D-heptose 7-phosphate kinase / D-beta-D-heptose 1-phosphate adenosyltransferase: rfaE1 (FLP30_01665).
(3) D-glycero-beta-D-manno-Heptose 1,7-bisphosphate => D-glycero-beta-D-manno-Heptose 1-phosphate. Reaction R05647.
(4) D-glycero-beta-D-manno-Heptose 1-phosphate => ADP-D-glycero-beta-D-manno-heptose. ATP + D-glycero-beta-D-manno-Heptose 1-phosphate <=> Diphosphate + ADP-D-glycero-beta-D-manno-heptose (R05644, EC 2.7.7.70). Catalysed by D-beta-D-heptose 7-phosphate kinase / D-beta-D-heptose 1-phosphate adenosyltransferase: rfaE1.
(5) ADP-D-glycero-beta-D-manno-heptose <=> ADP-L-glycero-beta-D-manno-heptose (R05176, EC 5.1.3.20). Catalysed by ADP-L-glycero-D-manno-heptose 6-epimerase: rfaD (FLP30_06525).

Further reactions
  D-Arabinose 5-phosphate => 3-Deoxy-D-manno-octulosonate 8-phosphate. 3-Deoxy-D-manno-octulosonate 8-phosphate + Orthophosphate <=> Phosphoenolpyruvate + D-Arabinose 5-phosphate + H2O (R03254, EC 2.5.1.55). Catalysed by 2-dehydro-3-deoxyphosphooctonate aldolase (KDO 8-P synthase): kdsA (FLP30_11730).
  D-Glucose 1-phosphate <=> UDP-glucose. UTP + D-Glucose 1-phosphate <=> Diphosphate + UDP-glucose (R00289, EC 2.7.7.9). Catalysed by UTP--glucose-1-phosphate uridylyltransferase: galU (FLP30_12255).
  N-Acetyl-alpha-D-glucosamine 1-phosphate => UDP-N-acetyl-alpha-D-glucosamine. UTP + N-Acetyl-alpha-D-glucosamine 1-phosphate <=> Diphosphate + UDP-N-acetyl-alpha-D-glucosamine (R00416, EC 2.7.7.23). Catalysed by bifunctional UDP-N-acetylglucosamine pyrophosphorylase / glucosamine-1-phosphate N-acetyltransferase: glmU (FLP30_10495).

Modules complete in this genome
  dTDP-L-Rha biosynthesis, Glc-1P => dTDP-L-Rha (M00793)
